Hydrogen sulfide biosynthesis in Marilutibacter penaei

Class: Sulfur metabolism. Proteins placed by automatic annotation (unreviewed entries).

Sub-pathway: sulfite from sulfate
Step 1 of 3: sulfate adenylyltransferase (EC 2.7.7.4). Genes: cysD (H4F99_06415, A0A7W3U371)
  sulfate + ATP + H(+) = adenosine 5'-phosphosulfate + diphosphate [RHEA:18133]
Step 1 of 3: sulfate adenylyltransferase (EC 2.7.7.4); adenylyl-sulfate kinase (EC 2.7.1.25). Genes: cysN (H4F99_06410, A0A7W3U3U9)
  sulfate + ATP + H(+) = adenosine 5'-phosphosulfate + diphosphate [RHEA:18133]
  adenosine 5'-phosphosulfate + ATP = 3'-phosphoadenylyl sulfate + ADP + H(+) [RHEA:24152]
Step 3 of 3: phosphoadenylyl-sulfate reductase (thioredoxin) (EC 1.8.4.8). Genes: cysH (H4F99_06435, A0A7W3YEB2)
  [thioredoxin]-disulfide + sulfite + adenosine 3',5'-bisphosphate + 2 H(+) = [thioredoxin]-dithiol + 3'-phosphoadenylyl sulfate [RHEA:11724]

Sub-pathway: hydrogen sulfide from sulfite (NADPH route)
Step 1 of 1: assimilatory sulfite reductase (NADPH) (EC 1.8.1.2). Genes: H4F99_06425 (A0A7W3U3A0), cysI (H4F99_06430, A0A7W3YDU9)
  hydrogen sulfide + 3 NADP(+) + 3 H2O = sulfite + 3 NADPH + 4 H(+) [RHEA:13801]
